Organism: Amaranthus hypochondriacus
Source: AhypochondriacusCyc enzyme list, placed on PMN pathways by enzyme name (computationally predicted pathway/genome database)

Reactions in order:
1. citrate + coenzyme A + ATP => oxaloacetate + acetyl-CoA + phosphate + ADP (EC 2.3.3.8)
   enzyme: ATP-citrate synthase, encoded by AH004798, AH011793, AH019845, AH004437

Genes (4): AH004798, AH011793, AH019845, AH004437

Pathway name: acetyl-CoA biosynthesis III (from citrate)

Identifier: PWY-5172
Pathway class: Acetyl-CoA Biosynthesis
Part of: superpathway of acetyl-CoA biosynthesis
Evidence in the reference record: computational

Summary (from the reference record of this pathway):
Acetyl-CoA is a central metabolite that plays important roles in many aspects of metabolism. In plants, like in animals, mitochondrial acetyl-CoA feeds into the TCA cycle for the generation of energy and reducing power. In the plastid, acetyl-CoA serves as a substrate for de novo fatty acid biosynthesis. In the plant cell cytosol, acetyl-CoA, its derivative malonyl-CoA to be precise, is a precursor for the synthesis of very long chain fatty acids and many secondary metabolites including flavonoids and terpenoids. The distinct pools of acetyl-CoA are generated via different biosynthetic routes in plants. The mitochondrial and plastid acetyl-CoA pools are derived from pyruvate by pyruvate dehydrogenase complex (see pathway pyruvate decarboxylation to acetyl CoA), whereas, the cytosolic pool is derived from citrate and ATP, catalyzed by ATP-citrate lyase. Besides plants, the pathway for acetyl-CoA biosynthesis from cirate, illustrated here, also occurs in vertebrates. In vertebrates, de novo fatty acid biosynthesis and cholesterol genesis are cytosolic processes. The acetyl-CoA synthesized from citrate in the cytosol feeds into these processes.
